# spermatogenic failure 22

Organism: Mus musculus
Source: Rat Genome Database disease ontology annotations
Evidence codes: ISO sequence orthology

A spermatogenic failure that is characterized by autosomal recessive inheritance of spermatocyte maturation arrest resulting in azoospermia that has material basis in mutation in the MEIOB gene on chromosome 16p13.

Genes annotated directly (1):
- Meiob (meiosis specific with OB domains): ISO from ClinVar; ISO from OMIM

Identifier: DOID:0070177
Synonyms: SPGF22
Parent terms: is a autosomal recessive disease; is a spermatogenic failure; is a azoospermia
